# Carbon fixation in photosynthetic organisms - Clostridium baratii
KEGG pathway cbv00710
Organism: Clostridium baratii (Prokaryotes > Bacteria > Clostridia > Clostridium)
Derived from the reference map by orthology, which does not show that the pathway is active here.
Class: Metabolism > Energy metabolism

[Reductive pentose phosphate cycle (Calvin cycle) (module M00165, partly present)]
(1) CO2 + D-Ribulose 1,5-bisphosphate => 3-Phospho-D-glycerate. Reaction R00024. No gene is listed for this step.
(2) 3-Phospho-D-glycerate => 3-Phospho-D-glyceroyl phosphate. ATP + 3-Phospho-D-glycerate <=> ADP + 3-Phospho-D-glyceroyl phosphate (R01512, EC 2.7.2.3). Catalysed by phosphoglycerate kinase: U729_339.
(3) 3-Phospho-D-glyceroyl phosphate => D-Glyceraldehyde 3-phosphate. D-Glyceraldehyde 3-phosphate + Orthophosphate + NAD+ <=> 3-Phospho-D-glyceroyl phosphate + NADH + H+ (R01061, EC 1.2.1.12). Catalysed by glyceraldehyde 3-phosphate dehydrogenase (phosphorylating): gap (U729_340).
(4) D-Glyceraldehyde 3-phosphate <=> Glycerone phosphate (R01015, EC 5.3.1.1). Catalysed by triosephosphate isomerase (TIM): tpiA (U729_338).
(5) D-Glyceraldehyde 3-phosphate + Glycerone phosphate => D-Fructose 1,6-bisphosphate. D-Fructose 1,6-bisphosphate <=> Glycerone phosphate + D-Glyceraldehyde 3-phosphate (R01068, EC 4.1.2.13). Catalysed by fructose-bisphosphate aldolase, class II: fba (U729_206).
(6) D-Fructose 1,6-bisphosphate => D-Fructose 6-phosphate. Reaction R00762. No gene is listed for this step.
(7) D-Fructose 6-phosphate + D-Glyceraldehyde 3-phosphate <=> D-Erythrose 4-phosphate + D-Xylulose 5-phosphate (R01067, EC 2.2.1.1). Catalysed by transketolase: U729_510, U729_511, U729_786, U729_787.
(8) D-Erythrose 4-phosphate + Glycerone phosphate => Sedoheptulose 1,7-bisphosphate. Sedoheptulose 1,7-bisphosphate <=> Glycerone phosphate + D-Erythrose 4-phosphate (R01829, EC 4.1.2.13). Catalysed by fructose-bisphosphate aldolase, class II: fba.
(9) From the product of step 7: D-Erythrose 4-phosphate + D-Fructose 6-phosphate => Sedoheptulose 7-phosphate + D-Glyceraldehyde 3-phosphate. Reaction R08575. No gene is listed for this step.
(10) From the product of step 8: Sedoheptulose 1,7-bisphosphate => Sedoheptulose 7-phosphate. Reaction R01845. No gene is listed for this step.
(11) Sedoheptulose 7-phosphate + D-Glyceraldehyde 3-phosphate <=> D-Ribose 5-phosphate + D-Xylulose 5-phosphate (R01641, EC 2.2.1.1). Catalysed by transketolase: U729_510, U729_511, U729_786, U729_787.
(12) D-Ribose 5-phosphate <=> D-Ribulose 5-phosphate (R01056, EC 5.3.1.6). Catalysed by ribose 5-phosphate isomerase B: rpiB (U729_1618).
(13) From the product of step 11: D-Xylulose 5-phosphate => D-Ribulose 5-phosphate. D-Ribulose 5-phosphate <=> D-Xylulose 5-phosphate (R01529, EC 5.1.3.1). Catalysed by ribulose-phosphate 3-epimerase: rpe (U729_2837).
(14) D-Ribulose 5-phosphate => D-Ribulose 1,5-bisphosphate. Reaction R01523. No gene is listed for this step.

[Further reactions]
- Pyruvate => Phosphoenolpyruvate. ATP + Pyruvate + Orthophosphate <=> AMP + Phosphoenolpyruvate + Diphosphate (R00206, EC 2.7.9.1). Catalysed by pyruvate, orthophosphate dikinase: ppdK (U729_29).

[Compounds on the reference map, across all species]
H2O; CO2; Pyruvate; Oxaloacetate; L-Alanine; L-Aspartate; Phosphoenolpyruvate; D-Fructose 6-phosphate; Glycerone phosphate; D-Ribose 5-phosphate; D-Glyceraldehyde 3-phosphate; (S)-Malate; 3-Phospho-D-glycerate; D-Ribulose 5-phosphate; D-Xylulose 5-phosphate; 3-Phospho-D-glyceroyl phosphate; D-Erythrose 4-phosphate; D-Fructose 1,6-bisphosphate; Sedoheptulose 1,7-bisphosphate; D-Ribulose 1,5-bisphosphate; Sedoheptulose 7-phosphate

[Related pathways]
- Glycolysis / Gluconeogenesis; Phenylalanine, tyrosine and tryptophan biosynthesis; Glyoxylate and dicarboxylate metabolism; Other carbon fixation pathways
